Glycerol degradation via glycerol kinase pathway in Oreocharis arfaki

Class: Polyol metabolism. Proteins placed by automatic annotation (unreviewed entries).

Other members. Genes: Gk_0 (OREARF_R07280, A0A7K6JUN8), Gk_1 (OREARF_R08681, A0A7K6KER1)
